Sopen12g003060 targets
Solanum pennellii, PlantRegMap

Method: promoter scan with the factor's binding motif, no further support

Genes with the motif in their promoter (699):
Sopen00g001750, Sopen00g002740, Sopen00g003950, Sopen00g004060, Sopen00g004220, Sopen00g004540, Sopen00g006740, Sopen00g006780, Sopen00g008710, Sopen00g008830, Sopen00g010090, Sopen00g010770, Sopen00g011550, Sopen00g011910, Sopen00g012350, Sopen00g013860, Sopen01g001440, Sopen01g002670, Sopen01g003310, Sopen01g003380, Sopen01g004050, Sopen01g004750, Sopen01g005060, Sopen01g005160, Sopen01g005490,
Sopen01g006410, Sopen01g006500, Sopen01g007070, Sopen01g007990, Sopen01g008730, Sopen01g008870, Sopen01g009130, Sopen01g009300, Sopen01g009720, Sopen01g011060, Sopen01g011500, Sopen01g011580, Sopen01g013260, Sopen01g013290, Sopen01g014000, Sopen01g014840, Sopen01g015350, Sopen01g015450, Sopen01g016130, Sopen01g016140, Sopen01g016170, Sopen01g016450, Sopen01g016830, Sopen01g017060, Sopen01g017260,
Sopen01g017460, Sopen01g018920, Sopen01g019000, Sopen01g019400, Sopen01g019660, Sopen01g019690, Sopen01g020250, Sopen01g020410, Sopen01g020970, Sopen01g022160, Sopen01g023350, Sopen01g023840, Sopen01g023850, Sopen01g024850, Sopen01g026340, Sopen01g026810, Sopen01g027150, Sopen01g027380, Sopen01g027480, Sopen01g028480, Sopen01g028650, Sopen01g028920, Sopen01g029160, Sopen01g029180, Sopen01g029640,
Sopen01g030260, Sopen01g030860, Sopen01g032370, Sopen01g032820, Sopen01g032830, Sopen01g033300, Sopen01g033310, Sopen01g033720, Sopen01g033740, Sopen01g034240, Sopen01g034400, Sopen01g036250, Sopen01g037010, Sopen01g037020, Sopen01g037740, Sopen01g037970, Sopen01g039590, Sopen01g040590, Sopen01g040860, Sopen01g041030, Sopen01g041630, Sopen01g041640, Sopen01g041850, Sopen01g042310, Sopen01g043740,
Sopen01g045370, Sopen01g045460, Sopen01g047170, Sopen01g047260, Sopen01g047900, Sopen01g048130, Sopen01g048560, Sopen01g048620, Sopen01g048720, Sopen01g049390, Sopen01g051610, Sopen01g051620, Sopen01g052940, Sopen01g053710, Sopen01g054250, Sopen02g001860, Sopen02g001940, Sopen02g002040, Sopen02g002060, Sopen02g002690, Sopen02g003940, Sopen02g006040, Sopen02g006570, Sopen02g007380, Sopen02g007390,
Sopen02g007420, Sopen02g007720, Sopen02g007750, Sopen02g007870, Sopen02g008420, Sopen02g009240, Sopen02g009990, Sopen02g010070, Sopen02g010370, Sopen02g010810, Sopen02g011850, Sopen02g011930, Sopen02g012630, Sopen02g012770, Sopen02g012830, Sopen02g013100, Sopen02g013750, Sopen02g013940, Sopen02g014050, Sopen02g015740, Sopen02g015930, Sopen02g016660, Sopen02g016850, Sopen02g017220, Sopen02g017800,
Sopen02g018040, Sopen02g018130, Sopen02g018140, Sopen02g018220, Sopen02g019290, Sopen02g019770, Sopen02g021730, Sopen02g022780, Sopen02g023120, Sopen02g023950, Sopen02g024060, Sopen02g025480, Sopen02g026170, Sopen02g026620, Sopen02g027030, Sopen02g027050, Sopen02g027780, Sopen02g028280, Sopen02g029510, Sopen02g030710, Sopen02g030730, Sopen02g031340, Sopen02g031950, Sopen02g032230, Sopen02g032300,
Sopen02g033180, Sopen02g033370, Sopen02g034210, Sopen02g034370, Sopen02g034400, Sopen02g034620, Sopen02g035180, Sopen02g035970, Sopen03g002100, Sopen03g002370, Sopen03g002560, Sopen03g002740, Sopen03g002770, Sopen03g003250, Sopen03g003350, Sopen03g004690, Sopen03g004840, Sopen03g006380, Sopen03g007040, Sopen03g007370, Sopen03g008230, Sopen03g009560, Sopen03g011220, Sopen03g011260, Sopen03g011310,
Sopen03g011630, Sopen03g011840, Sopen03g012940, Sopen03g012950, Sopen03g013290, Sopen03g013640, Sopen03g014040, Sopen03g014200, Sopen03g015790, Sopen03g016110, Sopen03g016750, Sopen03g017080, Sopen03g019800, Sopen03g019880, Sopen03g022220, Sopen03g022960, Sopen03g023100, Sopen03g026750, Sopen03g027410, Sopen03g028490, Sopen03g028530, Sopen03g029950, Sopen03g030980, Sopen03g032430, Sopen03g033260,
Sopen03g033860, Sopen03g035930, Sopen03g036520, Sopen03g036590, Sopen03g036930, Sopen03g037960, Sopen03g038190, Sopen03g039560, Sopen03g039670, Sopen03g040590, Sopen03g041310, Sopen03g041330, Sopen04g001250, Sopen04g001860, Sopen04g002380, Sopen04g003660, Sopen04g003700, Sopen04g003710, Sopen04g003850, Sopen04g004880, Sopen04g005010, Sopen04g005610, Sopen04g005620, Sopen04g005780, Sopen04g008290,
Sopen04g008690, Sopen04g008770, Sopen04g009050, Sopen04g009160, Sopen04g009210, Sopen04g010000, Sopen04g010160, Sopen04g011020, Sopen04g011090, Sopen04g012520, Sopen04g012690, Sopen04g013880, Sopen04g014230, Sopen04g015960, Sopen04g015990, Sopen04g016000, Sopen04g016550, Sopen04g016560, Sopen04g018440, Sopen04g019140, Sopen04g020480, Sopen04g021340, Sopen04g021490, Sopen04g022610, Sopen04g023660,
Sopen04g023910, Sopen04g023980, Sopen04g026550, Sopen04g026590, Sopen04g027960, Sopen04g028170, Sopen04g028180, Sopen04g028330, Sopen04g028440, Sopen04g030270, Sopen04g031280, Sopen04g032030, Sopen04g032290, Sopen04g034480, Sopen04g035550, Sopen04g035790, Sopen05g001140, Sopen05g001860, Sopen05g001940, Sopen05g002410, Sopen05g003670, Sopen05g003970, Sopen05g004320, Sopen05g007030, Sopen05g008070,
Sopen05g008410, Sopen05g009130, Sopen05g009210, Sopen05g009880, Sopen05g011000, Sopen05g011350, Sopen05g012500, Sopen05g012700, Sopen05g012760, Sopen05g012980, Sopen05g013260, Sopen05g013630, Sopen05g013730, Sopen05g013900, Sopen05g014950, Sopen05g015050, Sopen05g015620, Sopen05g016550, Sopen05g016850, Sopen05g017110, Sopen05g019040, Sopen05g019120, Sopen05g019270, Sopen05g020530, Sopen05g021120,
Sopen05g021710, Sopen05g021920, Sopen05g022020, Sopen05g022580, Sopen05g023090, Sopen05g023400, Sopen05g023610, Sopen05g023790, Sopen05g024520, Sopen05g024890, Sopen05g024930, Sopen05g025740, Sopen05g026090, Sopen05g026690, Sopen05g026780, Sopen05g028020, Sopen05g029150, Sopen05g029590, Sopen05g030970, Sopen05g031470, Sopen05g031970, Sopen05g033920, Sopen05g034780, Sopen06g001140, Sopen06g001150,
Sopen06g002550, Sopen06g006100, Sopen06g008410, Sopen06g008430, Sopen06g009120, Sopen06g010570, Sopen06g011980, Sopen06g012060, Sopen06g012680, Sopen06g014390, Sopen06g015340, Sopen06g016010, Sopen06g017990, Sopen06g019260, Sopen06g019460, Sopen06g019530, Sopen06g019920, Sopen06g020350, Sopen06g020690, Sopen06g020760, Sopen06g020840, Sopen06g021340, Sopen06g022890, Sopen06g023190, Sopen06g023560,
Sopen06g023840, Sopen06g024620, Sopen06g025070, Sopen06g027110, Sopen06g028040, Sopen06g028340, Sopen06g030220, Sopen06g031270, Sopen06g031850, Sopen06g032090, Sopen06g032210, Sopen06g032360, Sopen06g032430, Sopen06g032730, Sopen06g032920, Sopen06g032930, Sopen06g032960, Sopen06g033060, Sopen06g033340, Sopen06g033430, Sopen06g033990, Sopen06g034400, Sopen06g035780, Sopen07g001050, Sopen07g001920,
Sopen07g002120, Sopen07g002550, Sopen07g005550, Sopen07g005740, Sopen07g006660, Sopen07g006720, Sopen07g006770, Sopen07g007970, Sopen07g008050, Sopen07g008870, Sopen07g009540, Sopen07g010180, Sopen07g010570, Sopen07g010690, Sopen07g011110, Sopen07g011820, Sopen07g012490, Sopen07g015230, Sopen07g015340, Sopen07g015520, Sopen07g016200, Sopen07g016700, Sopen07g017600, Sopen07g018040, Sopen07g018260,
Sopen07g018900, Sopen07g019290, Sopen07g020040, Sopen07g020430, Sopen07g021010, Sopen07g021240, Sopen07g023120, Sopen07g023160, Sopen07g023800, Sopen07g024230, Sopen07g024580, Sopen07g025560, Sopen07g025950, Sopen07g026300, Sopen07g026330, Sopen07g027150, Sopen07g027930, Sopen07g028690, Sopen07g031900, Sopen07g032100, Sopen07g032570, Sopen07g033860, Sopen07g033910, Sopen07g034030, Sopen07g034270,
Sopen07g034350, Sopen08g002120, Sopen08g004450, Sopen08g004890, Sopen08g005070, Sopen08g005590, Sopen08g005860, Sopen08g005890, Sopen08g006820, Sopen08g007080, Sopen08g007370, Sopen08g007810, Sopen08g007820, Sopen08g010080, Sopen08g010830, Sopen08g011890, Sopen08g012560, Sopen08g013280, Sopen08g013740, Sopen08g013860, Sopen08g013890, Sopen08g014000, Sopen08g014720, Sopen08g015180, Sopen08g016070,
Sopen08g016480, Sopen08g017490, Sopen08g017530, Sopen08g018510, Sopen08g018740, Sopen08g018770, Sopen08g020480, Sopen08g020560, Sopen08g020580, Sopen08g020610, Sopen08g020910, Sopen08g021680, Sopen08g022530, Sopen08g023330, Sopen08g023900, Sopen08g024540, Sopen08g026360, Sopen08g027260, Sopen08g027620, Sopen08g027870, Sopen08g028860, Sopen08g030400, Sopen09g001100, Sopen09g002300, Sopen09g002470,
Sopen09g003040, Sopen09g003560, Sopen09g004040, Sopen09g005340, Sopen09g005490, Sopen09g005830, Sopen09g008290, Sopen09g008590, Sopen09g009530, Sopen09g009570, Sopen09g009770, Sopen09g009920, Sopen09g011970, Sopen09g012160, Sopen09g012790, Sopen09g013000, Sopen09g013140, Sopen09g014230, Sopen09g014280, Sopen09g014330, Sopen09g015530, Sopen09g015560, Sopen09g015780, Sopen09g015840, Sopen09g016600,
Sopen09g016870, Sopen09g019960, Sopen09g020110, Sopen09g020340, Sopen09g021030, Sopen09g022980, Sopen09g023070, Sopen09g024740, Sopen09g027520, Sopen09g028790, Sopen09g028980, Sopen09g029340, Sopen09g029350, Sopen09g030260, Sopen09g030780, Sopen09g030870, Sopen09g032390, Sopen10g001630, Sopen10g002690, Sopen10g004710, Sopen10g007640, Sopen10g008210, Sopen10g010640, Sopen10g011400, Sopen10g012620,
Sopen10g012630, Sopen10g012740, Sopen10g013030, Sopen10g013560, Sopen10g013650, Sopen10g013880, Sopen10g013920, Sopen10g014140, Sopen10g015000, Sopen10g015810, Sopen10g016300, Sopen10g016430, Sopen10g017440, Sopen10g018210, Sopen10g018350, Sopen10g018670, Sopen10g019330, Sopen10g020710, Sopen10g021010, Sopen10g021380, Sopen10g021840, Sopen10g023520, Sopen10g024010, Sopen10g024020, Sopen10g024080,
Sopen10g024140, Sopen10g024700, Sopen10g024850, Sopen10g024940, Sopen10g024970, Sopen10g024980, Sopen10g026060, Sopen10g026290, Sopen10g027860, Sopen10g027890, Sopen10g028100, Sopen10g028180, Sopen10g028550, Sopen10g029550, Sopen10g030220, Sopen10g030420, Sopen10g030650, Sopen10g030860, Sopen10g031650, Sopen10g031780, Sopen10g033550, Sopen10g033620, Sopen10g033760, Sopen10g034170, Sopen10g034850,
Sopen10g035790, Sopen11g001280, Sopen11g001910, Sopen11g002300, Sopen11g002350, Sopen11g002390, Sopen11g002680, Sopen11g003130, Sopen11g003140, Sopen11g003310, Sopen11g004200, Sopen11g004820, Sopen11g005430, Sopen11g006260, Sopen11g006720, Sopen11g007510, Sopen11g008260, Sopen11g008720, Sopen11g008830, Sopen11g008840, Sopen11g009690, Sopen11g009810, Sopen11g010030, Sopen11g010340, Sopen11g010860,
Sopen11g011860, Sopen11g013130, Sopen11g014650, Sopen11g014680, Sopen11g015180, Sopen11g015200, Sopen11g016330, Sopen11g018080, Sopen11g018110, Sopen11g018960, Sopen11g020970, Sopen11g022370, Sopen11g022500, Sopen11g025800, Sopen11g025850, Sopen11g025930, Sopen11g026380, Sopen11g026390, Sopen11g026540, Sopen11g026840, Sopen11g027170, Sopen11g027360, Sopen11g027890, Sopen11g028490, Sopen11g028520,
Sopen11g030290, Sopen12g001780, Sopen12g003020, Sopen12g003710, Sopen12g004210, Sopen12g005220, Sopen12g006160, Sopen12g006860, Sopen12g007350, Sopen12g007480, Sopen12g008510, Sopen12g008770, Sopen12g009580, Sopen12g009870, Sopen12g009990, Sopen12g010190, Sopen12g010370, Sopen12g010450, Sopen12g012140, Sopen12g012250, Sopen12g012330, Sopen12g012700, Sopen12g013490, Sopen12g014060, Sopen12g014340,
Sopen12g015610, Sopen12g016240, Sopen12g019710, Sopen12g020380, Sopen12g021580, Sopen12g022200, Sopen12g022370, Sopen12g022390, Sopen12g022810, Sopen12g022820, Sopen12g023220, Sopen12g023700, Sopen12g023710, Sopen12g023890, Sopen12g026080, Sopen12g026130, Sopen12g027830, Sopen12g027940, Sopen12g030140, Sopen12g030160, Sopen12g031160, Sopen12g031290, Sopen12g032270, Sopen12g034130
